# Galactose metabolism - Eucalyptus grandis (rose gum)
KEGG pathway egr00052
Organism: Eucalyptus grandis (rose gum) (Eukaryotes > Plants > Eudicots > Myrtle family)
Genes are placed on KEGG's reference pathway by orthology. The organism may not use every step.
Class: Metabolism > Carbohydrate metabolism

Galactose degradation, Leloir pathway, galactose => alpha-D-glucose-1P (module M00632, partly present)
1. D-Galactose <=> alpha-D-Galactose (R10619, EC 5.1.3.3). Catalysed by aldose 1-epimerase: 104423484, 104419425, 104421900, 120290404.
2. alpha-D-Galactose => alpha-D-Galactose 1-phosphate. Reaction R01092. No gene is listed for this step.
3. alpha-D-Galactose 1-phosphate + UDP-glucose <=> UDP-alpha-D-galactose + D-Glucose 1-phosphate. UDP-glucose + alpha-D-Galactose 1-phosphate <=> D-Glucose 1-phosphate + UDP-alpha-D-galactose (R00955, EC 2.7.7.12). Catalysed by UDPglucose--hexose-1-phosphate uridylyltransferase: 104442866, 104425822.
4. UDP-alpha-D-galactose <=> UDP-glucose. UDP-glucose <=> UDP-alpha-D-galactose (R00291, EC 5.1.3.2). Catalysed by UDP-glucose 4-epimerase: 104441788, 104443997, 104441663.

Further reactions
D-Tagatose 6-phosphate <=> D-Tagatose 1,6-bisphosphate. D-Tagatose 6-phosphate + ATP <=> D-Tagatose 1,6-bisphosphate + ADP (R03236, EC 2.7.1.11). Catalysed by 6-phosphofructokinase 1: 104449962, 104437807, 104436270, 104436541, 104440310, 104441179, 104418330.
D-Tagatose 6-phosphate <=> D-Tagatose 1,6-bisphosphate. CTP + D-Tagatose 6-phosphate <=> CDP + D-Tagatose 1,6-bisphosphate (R03237, EC 2.7.1.11). Catalysed by 6-phosphofructokinase 1: 104449962, 104437807, 104436270, 104436541, 104440310, 104441179, 104418330.
D-Tagatose 6-phosphate <=> D-Tagatose 1,6-bisphosphate. UTP + D-Tagatose 6-phosphate <=> UDP + D-Tagatose 1,6-bisphosphate (R03238, EC 2.7.1.11). Catalysed by 6-phosphofructokinase 1: 104449962, 104437807, 104436270, 104436541, 104440310, 104441179, 104418330.
D-Tagatose 6-phosphate <=> D-Tagatose 1,6-bisphosphate. ITP + D-Tagatose 6-phosphate <=> IDP + D-Tagatose 1,6-bisphosphate (R03239, EC 2.7.1.11). Catalysed by 6-phosphofructokinase 1: 104449962, 104437807, 104436270, 104436541, 104440310, 104441179, 104418330.
alpha-D-Galactose 1-phosphate <=> UDP-alpha-D-galactose. UTP + alpha-D-Galactose 1-phosphate <=> Diphosphate + UDP-alpha-D-galactose (R00502, EC 2.7.7.64). Catalysed by UDP-sugar pyrophosphorylase: 104450548.
Lactose => alpha-D-Glucose + D-Galactose. Lactose + H2O <=> alpha-D-Glucose + D-Galactose (R01678, EC 3.2.1.23). Catalysed by beta-galactosidase: 104421867; beta-galactosidase: 104424130.
alpha-D-Glucose <=> alpha-D-Glucose 6-phosphate. ATP + alpha-D-Glucose <=> ADP + alpha-D-Glucose 6-phosphate (R01786, EC 2.7.1.1). Catalysed by hexokinase: 104438216, 104433860, 104436225, 104436555, 104439047, 104448837, 104421490.
Galactan => D-Galactose. Galactan + H2O <=> D-Galactose + Galactan (R01105, EC 3.2.1.23). Catalysed by beta-galactosidase: 104421867.
UDP-alpha-D-galactose => alpha-D-Galactosyl-(1->3)-1D-myo-inositol. UDP-alpha-D-galactose + myo-Inositol <=> UDP + alpha-D-Galactosyl-(1->3)-1D-myo-inositol (R01192, EC 2.4.1.123). Catalysed by inositol 3-alpha-galactosyltransferase: 104431168, 104431179, 104434103, 104428239, 104428237, 104428238, 104416345, 104414689, 104414203, 104456619, 104428229, 104428228, 104428234, 104428232, 104428233, 104426838.
alpha-D-Galactosyl-(1->3)-1D-myo-inositol <=> D-Galactose + myo-Inositol. alpha-D-Galactosyl-(1->3)-1D-myo-inositol + H2O <=> myo-Inositol + D-Galactose (R01194, EC 3.2.1.22). Catalysed by alpha-galactosidase: 104455774, 104454456, 104420997, 104421185, 108954993, 104416280, 104454039, 120287648, 120288954, 120289132, 104441048.
Sucrose + alpha-D-Galactosyl-(1->3)-1D-myo-inositol => Raffinose. alpha-D-Galactosyl-(1->3)-1D-myo-inositol + Sucrose <=> myo-Inositol + Raffinose (R02411, EC 2.4.1.82). Catalysed by raffinose synthase: 104420631, 104432168, 104445147, 104438576, 104450392, 104422629, 104448535, 104426239, 104430992.
Raffinose => Sucrose. Raffinose + H2O <=> D-Galactose + Sucrose (R01103, EC 3.2.1.22). Catalysed by alpha-galactosidase: 104455774, 104454456, 104420997, 104421185, 108954993, 104416280, 104454039, 120287648, 120288954, 120289132, 104441048.
Sucrose => D-Glucose + D-Fructose. Sucrose + H2O <=> D-Fructose + D-Glucose (R00801, EC 3.2.1.20, 3.2.1.26). Catalysed by alpha-glucosidase: 104425585, 104427565, 104427566, 104430354, 104425586, 104425595, 104425593, 104425590; beta-fructofuranosidase: 104449672, 104447604, 104449979, 104449974, 104441883, 104431420.
Raffinose => Melibiose. Raffinose + H2O <=> Melibiose + D-Fructose (R02410, EC 3.2.1.26). Catalysed by beta-fructofuranosidase: 104449672, 104447604, 104449979, 104449974, 104441883, 104431420.
Melibiose => D-Galactose + D-Glucose. Melibiose + H2O <=> D-Galactose + D-Glucose (R01101, EC 3.2.1.22). Catalysed by alpha-galactosidase: 104455774, 104454456, 104420997, 104421185, 108954993, 104416280, 104454039, 120287648, 120288954, 120289132, 104441048.
Raffinose => Stachyose. alpha-D-Galactosyl-(1->3)-1D-myo-inositol + Raffinose <=> myo-Inositol + Stachyose (R03418, EC 2.4.1.67). Catalysed by stachyose synthetase: 104456671, 104426829.
Stachyose => D-Galactose + Raffinose. Stachyose + H2O <=> Raffinose + D-Galactose (R03634, EC 3.2.1.22). Catalysed by alpha-galactosidase: 104455774, 104454456, 104420997, 104421185, 108954993, 104416280, 104454039, 120287648, 120288954, 120289132, 104441048.
Stachyose => D-Gal alpha 1->6D-Gal alpha 1->6D-Glucose. Stachyose + H2O <=> D-Gal alpha 1->6D-Gal alpha 1->6D-Glucose + D-Fructose (R03635, EC 3.2.1.26). Catalysed by beta-fructofuranosidase: 104449672, 104447604, 104449979, 104449974, 104441883, 104431420.
D-Gal alpha 1->6D-Gal alpha 1->6D-Glucose => Melibiose + D-Galactose. D-Gal alpha 1->6D-Gal alpha 1->6D-Glucose + H2O <=> D-Galactose + Melibiose (R05549, EC 3.2.1.22). Catalysed by alpha-galactosidase: 104455774, 104454456, 104420997, 104421185, 108954993, 104416280, 104454039, 120287648, 120288954, 120289132, 104441048.
D-Glucose 1-phosphate <=> UDP-glucose. UTP + D-Glucose 1-phosphate <=> Diphosphate + UDP-glucose (R00289, EC 2.7.7.64, 2.7.7.9). Catalysed by UTP--glucose-1-phosphate uridylyltransferase: 104441298, UGP (104449759); UDP-sugar pyrophosphorylase: 104450548.
D-Glucose 1-phosphate <=> alpha-D-Glucose 6-phosphate (R00959, EC 5.4.2.2). Catalysed by phosphoglucomutase: 104433225, 104453687, 104424364, 120296350.
3-beta-D-Galactosyl-sn-glycerol <=> Glycerol + D-Galactose. 3-beta-D-Galactosyl-sn-glycerol + H2O <=> D-Galactose + Glycerol (R01104, EC 3.2.1.22). Catalysed by alpha-galactosidase: 104455774, 104454456, 104420997, 104421185, 108954993, 104416280, 104454039, 120287648, 120288954, 120289132, 104441048.
Epimelibiose <=> D-Mannose + D-Galactose. Epimelibiose + H2O <=> D-Mannose + D-Galactose (R01329, EC 3.2.1.22). Catalysed by alpha-galactosidase: 104455774, 104454456, 104420997, 104421185, 108954993, 104416280, 104454039, 120287648, 120288954, 120289132, 104441048.
Melibiitol <=> D-Sorbitol + D-Galactose. Melibiitol + H2O <=> D-Sorbitol + D-Galactose (R02926, EC 3.2.1.22). Catalysed by alpha-galactosidase: 104455774, 104454456, 104420997, 104421185, 108954993, 104416280, 104454039, 120287648, 120288954, 120289132, 104441048.

Compounds on the reference map, across all species
UDP-glucose; D-Glucose; UDP-alpha-D-galactose; D-Fructose 6-phosphate; Sucrose; D-Fructose; D-Glucose 1-phosphate; Glycerone phosphate; Glycerol; D-Glyceraldehyde 3-phosphate; D-Galactose; myo-Inositol; D-Mannose; Lactose; alpha-D-Glucose; alpha-D-Galactose 1-phosphate; Raffinose; D-Glyceraldehyde; alpha-D-Glucose 6-phosphate; D-Sorbitol; D-Tagatose; D-Galactonate; alpha-D-Galactose; D-Tagatose 6-phosphate; D-Galactose 6-phosphate; N-Acetyl-D-galactosamine; 2-Dehydro-3-deoxy-D-galactonate; alpha-D-Galactosyl-(1->3)-1D-myo-inositol; 2-Dehydro-3-deoxy-6-phospho-D-galactonate; Stachyose; Galactitol; D-Galactosamine; D-Galactono-1,5-lactone; D-Galactono-1,4-lactone; UDP-alpha-D-galactofuranose; D-Tagatose 1,6-bisphosphate; Lactose 6'-phosphate; Melibiitol; Epimelibiose; 3-beta-D-Galactosyl-sn-glycerol; Melibiose; D-Gal alpha 1->6D-Gal alpha 1->6D-Glucose; Galactan; Galactitol 1-phosphate; N-Acetyl-D-galactosamine 6-phosphate; D-Galactosamine 6-phosphate

Related pathways
Glycolysis / Gluconeogenesis; Pentose phosphate pathway; Pentose and glucuronate interconversions; Fructose and mannose metabolism; Amino sugar and nucleotide sugar metabolism
